One subsystem of AGORA2 Acinetobacter pittii AP 882, a genome-scale metabolic model of Acinetobacter pittii AP 882, version 2.01: 3 reactions and 2 genes.

1. Dimethylallyltranstransferase, EC 2.5.1.1
   Dimethylallyl diphosphate + Isopentenyl diphosphate → Geranyl diphosphate + Diphosphate  (cytosol)
   Genes: Acinetobacter_pittii_AP_882__.RAST.CDS.214 and unknown genes

2. Geranyltranstransferase, EC 2.5.1.10
   Geranyl diphosphate + Isopentenyl diphosphate → Farnesyl diphosphate + Diphosphate  (cytosol)
   Genes: unknown genes and Acinetobacter_pittii_AP_882__.RAST.CDS.214

3. Farnesyltranstransferase (Trans, Trans, Cis-Geranylgeranyl Diphosphate-Generating), EC 2.5.1.-
   Farnesyl diphosphate + Isopentenyl diphosphate → Diphosphate + trans,trans,cis-Geranylgeranyl diphosphate  (cytosol)
   Genes: Acinetobacter_pittii_AP_882__.RAST.CDS.3140

Subsystem: Cholesterol metabolism